Organism: Paucimonas lemoignei. Proteins placed by automatic annotation (unreviewed entries).

Sub-pathway: FAD from FMN
Step 1 of 1: FAD synthase (EC 2.7.7.2); riboflavin kinase (EC 2.7.1.26). Genes: EDC30_102400 (A0A4R3I3Z2)
  FMN + ATP + H(+) = FAD + diphosphate [RHEA:17237]
  riboflavin + ATP = FMN + ADP + H(+) [RHEA:14357]

Pathway: FAD biosynthesis (cofactor biosynthesis) in Paucimonas lemoignei.
